EMBL GEMs Chroococcidiopsis thermalis PCC 7203: Riboflavin metabolism
Organism: Chroococcidiopsis thermalis PCC 7203
3 reactions and 4 genes.
The model file names no subsystems; reactions are grouped by the subsystem or pathway that their identifiers have in BiGG, VMH, KEGG or MetaCyc, so a group may be only a fragment of its pathway.

reaction | equation | compartment | EC | gene rule | PMID
ACP1 FMN | FMN + H2O => Phosphate + Riboflavin | cytosol | 3.1.3.2 | WP_015154120.1 | -
GTP cyclohydrolase II | GTP + 3 H2O => Formate + 2 H+ + Diphosphate + 2 5 Diamino 6 hydroxy 4 5 phosphoribosylamino pyrimidine | cytosol | - | WP_015156394.1 or WP_015157465.1 | -
Diaminohydroxyphosphoribosylaminopyrimidine deaminase | H+ + H2O + 2 5 Diamino 6 hydroxy 4 5 phosphoribosylamino pyrimidine => 5-Amino-6-(5'-phosphoribosylamino)uracil + Ammonium | cytosol | - | WP_015156007.1 | -

Genes: WP_015154120.1, WP_015156007.1, WP_015156394.1, WP_015157465.1